FAD biosynthesis in Volucribacter psittacicida

Class: Cofactor biosynthesis. Proteins placed by automatic annotation (unreviewed entries).

Sub-pathway: FAD from FMN
Step 1 of 1: FAD synthase (EC 2.7.7.2); riboflavin kinase (EC 2.7.1.26). Genes: EV694_2149 (A0A4R1FS37)
  FMN + ATP + H(+) = FAD + diphosphate [RHEA:17237]
  riboflavin + ATP = FMN + ADP + H(+) [RHEA:14357]
